D-ribose degradation in Alicyclobacillus sacchari

Class: Carbohydrate metabolism. Proteins placed by automatic annotation (unreviewed entries).

Sub-pathway: D-ribose 5-phosphate from beta-D-ribopyranose
Step 1 of 2: D-ribose pyranase (EC 5.4.99.62). Genes: rbsD (C7445_11820, A0A4R8LIB3), rbsD (C7445_1066, A0A4R8LMM2)
  beta-D-ribopyranose = beta-D-ribofuranose [RHEA:25432]
Step 2 of 2: ribokinase (EC 2.7.1.15). Genes: rbsK (C7445_1062, A0A4R8LMM8), rbsK (C7445_108134, A0A4R8LNT7), rbsK (C7445_11816, A0A4V6QCZ5)
  D-ribose + ATP = D-ribose 5-phosphate + ADP + H(+) [RHEA:13697]
